Pathway: Phenylalanine, tyrosine and tryptophan biosynthesis - Streptococcus anginosus SA1
KEGG pathway sans00400
Organism: Streptococcus anginosus SA1 (Prokaryotes > Bacteria > Bacilli > Streptococcus)
Projected from a reference pathway through KEGG orthologs, so not all of it need apply to this organism.
Class: Metabolism > Amino acid metabolism

[Shikimate pathway, phosphoenolpyruvate + erythrose-4P => chorismate (module M00022, complete in this genome)]
(1) Phosphoenolpyruvate + D-Erythrose 4-phosphate => 2-Dehydro-3-deoxy-D-arabino-heptonate 7-phosphate. Phosphoenolpyruvate + D-Erythrose 4-phosphate + H2O <=> 2-Dehydro-3-deoxy-D-arabino-heptonate 7-phosphate + Orthophosphate (R01826, EC 2.5.1.54). Catalysed by 3-deoxy-7-phosphoheptulonate synthase: DK43_02305, DK43_02310.
(2) 2-Dehydro-3-deoxy-D-arabino-heptonate 7-phosphate => 3-Dehydroquinate. 2-Dehydro-3-deoxy-D-arabino-heptonate 7-phosphate <=> 3-Dehydroquinate + Orthophosphate (R03083, EC 4.2.3.4). Catalysed by 3-dehydroquinate synthase: DK43_03620.
(3) 3-Dehydroquinate <=> 3-Dehydroshikimate. 3-Dehydroquinate <=> 3-Dehydroshikimate + H2O (R03084, EC 4.2.1.10). Catalysed by 3-dehydroquinate dehydratase I: aroD (DK43_03610).
(4) 3-Dehydroshikimate <=> Shikimate. Shikimate + NADP+ <=> 3-Dehydroshikimate + NADPH + H+ (R02413, EC 1.1.1.25). Catalysed by shikimate dehydrogenase: DK43_04870.
(5) Shikimate => Shikimate 3-phosphate. ATP + Shikimate <=> ADP + Shikimate 3-phosphate (R02412, EC 2.7.1.71). Catalysed by shikimate kinase: DK43_03660.
(6) Shikimate 3-phosphate <=> 5-O-(1-Carboxyvinyl)-3-phosphoshikimate. Phosphoenolpyruvate + Shikimate 3-phosphate <=> Orthophosphate + 5-O-(1-Carboxyvinyl)-3-phosphoshikimate (R03460, EC 2.5.1.19). Catalysed by 3-phosphoshikimate 1-carboxyvinyltransferase: DK43_03655.
(7) 5-O-(1-Carboxyvinyl)-3-phosphoshikimate => Chorismate. 5-O-(1-Carboxyvinyl)-3-phosphoshikimate <=> Chorismate + Orthophosphate (R01714, EC 4.2.3.5). Catalysed by chorismate synthase: DK43_03625.

[Phenylalanine biosynthesis, chorismate => phenylpyruvate => phenylalanine (module M00024, partly present)]
(1) Chorismate <=> Prephenate (R01715, EC 5.4.99.5). Catalysed by chorismate mutase: DK43_06280.
(2) Prephenate => Phenylpyruvate. Prephenate <=> Phenylpyruvate + H2O + CO2 (R01373, EC 4.2.1.51). Catalysed by prephenate dehydratase: DK43_03665.
(3) Phenylpyruvate <=> L-Phenylalanine. Reaction R00694. No gene is listed for this step.

[Further reactions]
* Prephenate <=> 3-(4-Hydroxyphenyl)pyruvate. Prephenate + NAD+ <=> 3-(4-Hydroxyphenyl)pyruvate + CO2 + NADH + H+ (R01728, EC 1.3.1.12). Catalysed by prephenate dehydrogenase: DK43_03640.
* L-Arogenate => L-Phenylalanine. L-Arogenate <=> L-Phenylalanine + H2O + CO2 (R00691, EC 4.2.1.51). Catalysed by prephenate dehydratase: DK43_03665.

[Modules complete in this genome]
* Shikimate pathway, phosphoenolpyruvate + erythrose-4P => chorismate (M00022)
